# Photosynthesis > photophosphorylation > linear electron flow > ferredoxin-NADP reductase (FNR) activity > FNR membrane-tethering > FNR-recruitment protein (TROL)

Organism: Zea mays
Source: MapMan bin assignment (PLAZA 5.0)

Genes assigned to this bin (1):
- LOC100192599 (Rhodanese-like domain-containing protein 4 chloroplastic)

Identifier: 1.1.5.2.2.1
Parent bin: Photosynthesis > photophosphorylation > linear electron flow > ferredoxin-NADP reductase (FNR) activity > FNR membrane-tethering
